Cysteine Metabolism in Mycobacterium iranicum DSM 45541
Subsystem of EMBL GEMs Mycobacterium iranicum DSM 45541, a genome-scale metabolic model of Mycobacterium iranicum DSM 45541. It holds 10 reactions and 18 genes.
The model file names no subsystems; reactions are grouped by the subsystem or pathway that their identifiers have in BiGG, VMH, KEGG or MetaCyc, so a group may be only a fragment of its pathway.

1. Alanyl aminopeptidase (cys-gly), EC 3.4.13.18
   Cys-Gly + H2O -> L-Cysteine + Glycine  (cytosol)
   Genes: WP_085173884.1 or WP_085175272.1 or WP_085176630.1

2. Cysteine Desulfhydrase, EC 4.4.1.8
   L-Cysteine + H2O -> Hydrogen sulfide + Ammonium + Pyruvate  (cytosol)
   Genes: WP_085178097.1

3. Cysteine synthase, EC 2.5.1.65
   O-Acetyl-L-serine + Hydrogen sulfide -> Acetate + L-Cysteine + H+  (cytosol)
   Genes: ACZ02S_RS23465 [WP_024444604_1] or WP_085175305.1 or WP_085177872.1

4. Sulfate adenyltransferase, EC 2.7.7.4
   ATP + GTP + H2O + Sulfate -> Adenosine 5'-phosphosulfate + GDP + Phosphate + Diphosphate  (cytosol)
   Genes: tuf [WP_024444699_1] or (WP_024449241.1 and cysD [WP_085177765_1])

5. Adenylyl-sulfate kinase, EC 2.7.1.25
   Adenosine 5'-phosphosulfate + ATP -> ADP + H+ + 3'-Phosphoadenylyl sulfate  (cytosol)
   Genes: WP_085172182.1 or (WP_024449241.1 and cysD [WP_085177765_1])

6. Phosphoadenylyl-sulfate reductase (thioredoxin), EC 1.8.4.8
   3'-Phosphoadenylyl sulfate + Reduced thioredoxin -> 2 H+ + Adenosine 3',5'-bisphosphate + Sulfite + Oxidized thioredoxin  (cytosol)
   Genes: trxA [WP_024445097_1] or ACZ02S_RS28170 [WP_024447248_1] or WP_085174088.1

7. 3',5'-bisphosphate nucleotidase, EC 3.1.3.7
   H2O + Adenosine 3',5'-bisphosphate -> AMP + Phosphate  (cytosol)
   Genes: WP_085177684.1

8. Sulfite reductase  NADPH2, EC 1.8.1.2
   5 H+ + 3 NADPH + Sulfite -> 3 H2O + Hydrogen sulfide + 3 NADP+  (cytosol)
   Genes: WP_085178232.1

9. Serine O-acetyltransferase, EC 2.3.1.30
   Acetyl-CoA + L-Serine <-> O-Acetyl-L-serine + CoA  (cytosol)
   Genes: WP_051226965.1

10. O-acetyl-L-serine sulfhydrylase, EC 2.5.1.47
   O-Acetyl-L-serine + Thiosulfate -> Acetate + S-Sulfo-L-cysteine  (cytosol)
   Genes: rho [WP_085177744_1]

Genes: WP_085172182.1, WP_024449241.1, cysD, WP_085173884.1, WP_085175272.1, WP_085176630.1, WP_085177684.1, WP_085178097.1, ACZ02S_RS23465, WP_085175305.1, WP_085177872.1, trxA, ACZ02S_RS28170, WP_085174088.1, tuf, WP_051226965.1, rho, WP_085178232.1